# Solute transport > channels > VIC superfamily > voltage-gated potassium cation channel (AKT/SKOR/GORK)

Organism: Miscanthus sinensis
Source: MapMan bin assignment (PLAZA 5.0)

Genes assigned to this bin (14):
- Misin04G046900
- Misin05G235500
- Misin05G255100
- Misin06G206100
- Misin06G267200
- Misin07G100700
- Misin08G105200
- Misin08G179200
- Misin11G092800
- Misin12G093400
- Misin17G149200
- Misin17G149300
- Misin18G110200
- Misin19G114000

Identifier: 24.3.2.2
Parent bin: Solute transport > channels > VIC superfamily
